Organism: Arabidopsis thaliana
Source: MapMan bin assignment (MapMan store resource 532)

Proton:monovalent cation antiporter (28):
CHX12, CHX3, CHX25, CHX9, CHX4, CHX23, CHX20, CHX15, CHX19, CHX18, CHX11, CHX10, CHX6B, CHX21, CHX6A, ATCHX8, CHX26, CHX17, ATCHX1, ATCHX5, CHX24, CHX14, chx28, ATCHX7, CHX2,
CHX27, CHX16, ATCHX13

Proton:potassium cation antiporter (6):
KEA2 KEA4 KEA6 KEA3 KEA1 KEA5

MapMan bin: Solute transport > carrier-mediated transport > CPA superfamily > CPA-2 family
Identifier: 24.2.8.2
Parent bin: Solute transport > carrier-mediated transport > CPA superfamily
Child terms with annotated genes: Solute transport > carrier-mediated transport > CPA superfamily > CPA-2 family > proton:monovalent cation antiporter (CHX) (28); Solute transport > carrier-mediated transport > CPA superfamily > CPA-2 family > proton:potassium cation antiporter (KEA) (6)
